One CAZy family.
Mechanism: Retaining e
3D Structure Status: lysozyme fold
Catalytic Nucleophile/Base: carbonyl oxygen of C-2 acetamido group of substrate (inferred)
Catalytic Proton Donor: Glu (experimental)

Activities (name, then the residues and bonds around the reacting bond, then the reactant):
EC 4.2.2.29: peptidoglycan lytic b-1,4-muraminidase bDGlcpNAc 1,4 bDMurpNAc 1,4 bDGlcpNAc 1,4 bDMurpNAc
Characterized enzymes:
lytic murein transglycosylase B (MltB;b2701;Slt35), EC 4.2.2.29 - Escherichia coli str. K-12 substr. MG1655; GenBank AAB60060.1; UniProt P41052; PDB 1D0K, 1D0L, 1D0M, 1LTM, 1QDR, 1QDT, 1QUS, 1QUT
soluble lytic transglycosylase (SltB1; PA4001), EC 4.2.2.29 - Pseudomonas aeruginosa PAO1; GenBank AAG07388.1; UniProt Q9HX24; PDB 4ANR, 5O8X
soluble lytic transglycosylase (SltB2; SltG; PA1171), EC 4.2.2.29 - Pseudomonas aeruginosa PAO1; GenBank AAG04560.1; UniProt Q9I4G6; PDB 7QVD
exo-lytic transglycosylase (SltB3; SltH; PA3992), EC 4.2.2.29 - Pseudomonas aeruginosa PAO1; GenBank AAG07379.1; UniProt Q9HX28; PDB 5ANZ, 5AO7, 5AO8
membrane-bound lytic transglycosylase B (MltB; Mltb1; sMltB; PA4444), EC 4.2.2.29 - Pseudomonas aeruginosa PAO1; GenBank AAG07832.1; UniProt Q9HVX3

The entry described above is Glycoside Hydrolase family GH103.